Organism: Colletotrichum fioriniae PJ7. Proteins placed by automatic annotation (unreviewed entries).

Sub-pathway: L-kynurenine from L-tryptophan
Step 2 of 2: arylformamidase (EC 3.5.1.9). Genes: CFIO01_06940 (A0A010Q0J5)
  N-formyl-L-kynurenine + H2O = L-kynurenine + formate + H(+) [RHEA:13009]

Pathway: L-tryptophan degradation via kynurenine pathway (amino-acid degradation) in Colletotrichum fioriniae PJ7.
